Organism: Humulus lupulus var. lupulus

Inferred computationally, by protein orthology, from the curated rice pathway; names of forms and residue numbers follow that pathway's proteins.

Steps, following the curated links (steps without a link are placed after those that make their inputs):

1. Conversion of arginine to ornithine
H2O + L-Arg -> Urea + L-Orn
Takes place in: mitochondrial matrix
Catalysed by: Homologues of Arginase, arginase activity (EC 3.5.3.1)
Where:
  L-Arg = L-argininium(1+)
  L-Orn = L-ornithinium(1+)
  Homologues of Arginase = any of HUMLU_pri_002182F.g19.t2, HUMLU_pri_000756F.g34.t2
Follows, from another pathway: Synthesis of Arginine from L-argininosuccinate
Leads to: step 2

2. Conversion of ornithine to glutamate g-semialdehyde
L-Orn + 2OG -> L-Glu5S + L-Glu
Takes place in: mitochondrial matrix
Catalysed by: HUMLU_pri_000041F.g87.t6, L-ornithine transaminase activity (EC 2.6.1.13)
Where:
  2OG = 2-oxoglutarate(2-)
  L-Glu5S = L-glutamic 5-semialdehyde zwitterion
  L-Glu = L-glutamate(1-)

3. Conversion of P5C to L-Pro
1PYR-5COOH + NAD(P)H + H+ -> L-Pro + NAD(P)+
Takes place in: cytosol
Catalysed by: HUMLU_pri_001990F.g8.t2, pyrroline-5-carboxylate reductase activity (EC 1.5.1.2)
Where:
  1PYR-5COOH = (S)-1-pyrroline-5-carboxylate
  L-Pro = L-proline zwitterion

Genes (4): HUMLU_pri_000041F.g87.t6, HUMLU_pri_000756F.g34.t2, HUMLU_pri_001990F.g8.t2, HUMLU_pri_002182F.g19.t2

Pathway: Arginine degradation
Plant Reactome R-HLP-1119289; GO: obsolete L-arginine catabolic process to proline via ornithine (GO:0010121)

Parent pathway: Amino acid biosynthesis